Organism: Magnusiomyces paraingens. Proteins placed by automatic annotation (unreviewed entries).

Sub-pathway: nicotinate D-ribonucleotide from nicotinate
Step 1 of 1: nicotinate phosphoribosyltransferase (EC 6.3.4.21). Genes: SAPINGB_P002561 (A0A5E8BGM9)
  5-phospho-alpha-D-ribose 1-diphosphate + nicotinate + ATP + H2O = nicotinate beta-D-ribonucleotide + ADP + phosphate + diphosphate [RHEA:36163]

Sub-pathway: quinolinate from L-kynurenine
Step 1 of 3: kynurenine 3-monooxygenase (EC 1.14.13.9). Genes: BNA4 (SAPINGB_P002825, A0A5E8BIA9)
  L-kynurenine + NADPH + O2 + H(+) = 3-hydroxy-L-kynurenine + NADP(+) + H2O [RHEA:20545]
Step 2 of 3: kynureninase (EC 3.7.1.3). Genes: BNA5 (SAPINGB_P000312, A0A5E8B471)
  3-hydroxy-L-kynurenine + H2O = 3-hydroxyanthranilate + L-alanine + H(+) [RHEA:25143]
  L-kynurenine + H2O = anthranilate + L-alanine + H(+) [RHEA:16813]
Step 3 of 3: 3-hydroxyanthranilate 3,4-dioxygenase (EC 1.13.11.6). Genes: BNA1 (SAPINGB_P005065, A0A5E8BZC1)
  3-hydroxyanthranilate + O2 = (2Z,4Z)-2-amino-3-carboxymuconate 6-semialdehyde [RHEA:17953]

Sub-pathway: nicotinate D-ribonucleotide from quinolinate
Step 1 of 1: nicotinate-nucleotide diphosphorylase (carboxylating) (EC 2.4.2.19). Genes: SAPINGB_P002015 (A0A5E8BJR0)
  nicotinate beta-D-ribonucleotide + CO2 + diphosphate = quinolinate + 5-phospho-alpha-D-ribose 1-diphosphate + 2 H(+) [RHEA:12733]

Sub-pathway: deamido-NAD(+) from nicotinate D-ribonucleotide
Step 1 of 1: nicotinate-nucleotide adenylyltransferase (EC 2.7.7.18); nicotinamide-nucleotide adenylyltransferase (EC 2.7.7.1). Genes: SAPINGB_P004473 (A0A5E8BUM6)
  nicotinate beta-D-ribonucleotide + ATP + H(+) = deamido-NAD(+) + diphosphate [RHEA:22860]
  beta-nicotinamide D-ribonucleotide + ATP + H(+) = diphosphate + NAD(+) [RHEA:21360]

Sub-pathway: NAD(+) from deamido-NAD(+) (L-Gln route)
Step 1 of 1: NAD(+) synthase (glutamine-hydrolyzing) (EC 6.3.5.1). Genes: SAPINGB_P001318 (A0A5E8B7A1)
  deamido-NAD(+) + L-glutamine + ATP + H2O = L-glutamate + AMP + diphosphate + NAD(+) + H(+) [RHEA:24384]

Pathway: NAD(+) biosynthesis (cofactor biosynthesis) in Magnusiomyces paraingens.
